Organism: Brevibacterium marinum. Proteins placed by automatic annotation (unreviewed entries).

Sub-pathway: L-homoserine from L-aspartate
Step 1 of 3: aspartate kinase (EC 2.7.2.4). Genes: BKA07_003475 (A0A846S4B0)
  L-aspartate + ATP = 4-phospho-L-aspartate + ADP [RHEA:23776]
Step 2 of 3: aspartate-semialdehyde dehydrogenase (EC 1.2.1.11). Genes: asd (BKA07_003474, A0A846RX93)
  L-aspartate 4-semialdehyde + phosphate + NADP(+) = 4-phospho-L-aspartate + NADPH + H(+) [RHEA:24284]
Step 3 of 3: homoserine dehydrogenase (EC 1.1.1.3). Genes: BKA07_002768 (A0A846S3Z7), BKA07_002026 (A0A846S4H2)
  L-homoserine + NAD(+) = L-aspartate 4-semialdehyde + NADH + H(+) [RHEA:15757]
  L-homoserine + NADP(+) = L-aspartate 4-semialdehyde + NADPH + H(+) [RHEA:15761]

Sub-pathway: O-acetyl-L-homoserine from L-homoserine
Step 1 of 1: homoserine O-acetyltransferase (EC 2.3.1.31). Genes: metXA (BKA07_002499, A0A846RTM9)
  L-homoserine + acetyl-CoA = O-acetyl-L-homoserine + CoA [RHEA:13701]

Pathway: L-methionine biosynthesis via de novo pathway (amino-acid biosynthesis) in Brevibacterium marinum.
